A KEGG organism pathway
Organism: Pseudomonas viridiflava (Prokaryotes > Bacteria > other Gammaproteobacteria > Pseudomonas)
Genes are placed on KEGG's reference pathway by orthology. The organism may not use every step.
Only part of this genome's gene assignments is listed here.

## Reaction sequence 1 (genes listed for only part of it)
1. Geranylgeranyl diphosphate => Prephytoene diphosphate. 2 Geranylgeranyl diphosphate <=> Diphosphate + Prephytoene diphosphate (R02065, EC 2.5.1.32). Catalysed by 15-cis-phytoene synthase: crtB (CFBP1590__2678).
2. Prephytoene diphosphate => 15-cis-Phytoene. Prephytoene diphosphate <=> Diphosphate + 15-cis-Phytoene (R04218, EC 2.5.1.32). Catalysed by 15-cis-phytoene synthase: crtB.
3. 15-cis-Phytoene => 15,9'-dicis-Phytofluene. Reaction R09653.
4. 15,9'-dicis-Phytofluene => 9,15,9'-tricis-zeta-Carotene. Reaction R09654.
5. 9,15,9'-tricis-zeta-Carotene => 9,9'-dicis-zeta-Carotene. Reaction R09655.
6. 9,9'-dicis-zeta-Carotene => 7,9,9'-tricis-Neurosporene. Reaction R09656.
7. 7,9,9'-tricis-Neurosporene => 7,9,7',9'-tetracis-Lycopene. Reaction R09658.
8. 7,9,7',9'-tetracis-Lycopene => Lycopene. Reaction R07512.
9. From the product of step 2: 15-cis-Phytoene => all-trans-Phytofluene. 15-cis-Phytoene + Acceptor <=> all-trans-Phytofluene + Reduced acceptor (R09692, EC 1.3.99.28, 1.3.99.29, 1.3.99.31). Catalysed by phytoene desaturase: crtI (CFBP1590__2676).
10. all-trans-Phytofluene => all-trans-zeta-Carotene. all-trans-Phytofluene + Acceptor <=> all-trans-zeta-Carotene + Reduced acceptor (R04787, EC 1.3.99.28, 1.3.99.29, 1.3.99.31). Catalysed by phytoene desaturase: crtI.
11. all-trans-zeta-Carotene => all-trans-Neurosporene. all-trans-zeta-Carotene + Reduced acceptor + Oxygen <=> all-trans-Neurosporene + 2 H2O + Acceptor (R04798, EC 1.3.99.26, 1.3.99.28, 1.3.99.31). Catalysed by phytoene desaturase: crtI.
12. all-trans-Neurosporene => Lycopene. all-trans-Neurosporene + Reduced acceptor + Oxygen <=> Lycopene + Acceptor + 2 H2O (R04800, EC 1.3.99.26, 1.3.99.31). Catalysed by phytoene desaturase: crtI.

## Reaction sequence 2
1. Lycopene <=> gamma-Carotene (R05341, EC 5.5.1.19). Catalysed by lycopene beta-cyclase: crtY (CFBP1590__2675).
2. gamma-Carotene <=> beta-Carotene (R03824, EC 5.5.1.19). Catalysed by lycopene beta-cyclase: crtY.
3. beta-Carotene => beta-Cryptoxanthin. beta-Carotene + 2 Reduced ferredoxin + H+ + Oxygen <=> beta-Cryptoxanthin + 2 Oxidized ferredoxin + H2O (R07558, EC 1.14.15.24). Catalysed by beta-carotene 3-hydroxylase: crtZ (CFBP1590__2677).
4. beta-Cryptoxanthin => Zeaxanthin. beta-Cryptoxanthin + 2 Reduced ferredoxin + H+ + Oxygen <=> Zeaxanthin + 2 Oxidized ferredoxin + H2O (R07559, EC 1.14.15.24). Catalysed by beta-carotene 3-hydroxylase: crtZ.

## Reaction sequence 3 (genes listed for only part of it)
1. Lycopene => delta-Carotene. Reaction R06963.
2. delta-Carotene <=> alpha-Carotene (R06962, EC 5.5.1.19). Catalysed by lycopene beta-cyclase: crtY.
3. alpha-Carotene => Zeinoxanthin. alpha-Carotene + 2 Reduced ferredoxin + H+ + Oxygen <=> Zeinoxanthin + 2 Oxidized ferredoxin + H2O (R07530, EC 1.14.15.24). Catalysed by beta-carotene 3-hydroxylase: crtZ.
4. Zeinoxanthin => Lutein. Reaction R07531.

## Further reactions
Canthaxanthin => Phoenicoxanthin. Canthaxanthin + 2 Reduced ferredoxin + H+ + Oxygen <=> Phoenicoxanthin + 2 Oxidized ferredoxin + H2O (R07568, EC 1.14.15.24). Catalysed by beta-carotene 3-hydroxylase: crtZ.
Phoenicoxanthin => Astaxanthin. Phoenicoxanthin + 2 Reduced ferredoxin + H+ + Oxygen <=> Astaxanthin + 2 Oxidized ferredoxin + H2O (R07572, EC 1.14.15.24). Catalysed by beta-carotene 3-hydroxylase: crtZ.
Prephytoene diphosphate => 15-cis-Phytoene. Prephytoene diphosphate <=> all-trans-Phytoene + Diphosphate (R07270, EC 2.5.1.32). Catalysed by 15-cis-phytoene synthase: crtB.
all-trans-Neurosporene <=> beta-Zeacarotene (R04801, EC 5.5.1.19). Catalysed by lycopene beta-cyclase: crtY.
beta-Zeacarotene <=> 7,8-Dihydro-beta-carotene (R07856, EC 5.5.1.19). Catalysed by lycopene beta-cyclase: crtY.
alpha-Cryptoxanthin => Lutein. alpha-Cryptoxanthin + 2 Reduced ferredoxin + H+ + Oxygen <=> Lutein + 2 Oxidized ferredoxin + H2O (R07851, EC 1.14.15.24). Catalysed by beta-carotene 3-hydroxylase: crtZ.
Echinenone => 3'-Hydroxyechinenone. Echinenone + 2 Reduced ferredoxin + H+ + Oxygen <=> 3'-Hydroxyechinenone + 2 Oxidized ferredoxin + H2O (R07561, EC 1.14.15.24). Catalysed by beta-carotene 3-hydroxylase: crtZ.
3'-Hydroxyechinenone => Adonixanthin. 3'-Hydroxyechinenone + 2 Reduced ferredoxin + H+ + Oxygen <=> Adonixanthin + 2 Oxidized ferredoxin + H2O (R07569, EC 1.14.15.24). Catalysed by beta-carotene 3-hydroxylase: crtZ.
Echinenone => 3-Hydroxyechinenone. Echinenone + 2 Reduced ferredoxin + H+ + Oxygen <=> 3-Hydroxyechinenone + 2 Oxidized ferredoxin + H2O (R07562, EC 1.14.15.24). Catalysed by beta-carotene 3-hydroxylase: crtZ.
3-Hydroxyechinenone => Adonixanthin. 3-Hydroxyechinenone + 2 Reduced ferredoxin + H+ + Oxygen <=> Adonixanthin + 2 Oxidized ferredoxin + H2O (R07570, EC 1.14.15.24). Catalysed by beta-carotene 3-hydroxylase: crtZ.
Zeaxanthin => Zeaxanthin diglucoside. Zeaxanthin + 2 UDP-glucose <=> Zeaxanthin diglucoside + 2 UDP (R07574, EC 2.4.1.276). Catalysed by zeaxanthin glucosyltransferase: crtX (CFBP1590__2674).

The pathway described above: Carotenoid biosynthesis - Pseudomonas viridiflava
KEGG pathway pvd00906
Class: Metabolism > Metabolism of terpenoids and polyketides

## Modules complete in this genome
Lycopene biosynthesis, geranylgeranyl-PP => lycopene (M00097)
Zeaxanthin biosynthesis, lycopene => beta-carotene => zeaxanthin (M01045)
